Purine nucleoside salvage in Crocodylus porosus

Class: Purine metabolism. Proteins placed by automatic annotation (unreviewed entries).

Member: purine-nucleoside phosphorylase (EC 2.4.2.1). Genes: PNP (A0A7M4FZ97)
  guanosine + phosphate = alpha-D-ribose 1-phosphate + guanine [RHEA:13233]
  inosine + phosphate = alpha-D-ribose 1-phosphate + hypoxanthine [RHEA:27646]
  2'-deoxyinosine + phosphate = 2-deoxy-alpha-D-ribose 1-phosphate + hypoxanthine [RHEA:27750]
  2'-deoxyguanosine + phosphate = 2-deoxy-alpha-D-ribose 1-phosphate + guanine [RHEA:27738]
Member: purine-nucleoside phosphorylase (EC 2.4.2.1). Genes: ENSCPRG00005001680.1 (A0A7M4E045), ENSCPRG00005007673.1 (A0A7M4EJN8)
  inosine + phosphate = alpha-D-ribose 1-phosphate + hypoxanthine [RHEA:27646]
  guanosine + phosphate = alpha-D-ribose 1-phosphate + guanine [RHEA:13233]
  2'-deoxyguanosine + phosphate = 2-deoxy-alpha-D-ribose 1-phosphate + guanine [RHEA:27738]
  2'-deoxyinosine + phosphate = 2-deoxy-alpha-D-ribose 1-phosphate + hypoxanthine [RHEA:27750]
